Pathway: Viral protein interaction with cytokine and cytokine receptor - Balaenoptera musculus (blue whale)
KEGG pathway bmus04061
Organism: Balaenoptera musculus (blue whale) (Eukaryotes > Animals > Mammals > Artiodactyla)
Derived from the reference map by orthology, which does not show that the pathway is active here.
Class: Environmental Information Processing > Signaling molecules and interaction

Viruses have evolved diverse mechanisms to evade detection and destruction by the immune system, including copying and repurposing host cytokine and cytokine receptor genes. Viral cytokines and cytokine receptors, together with a group of structurally unique, soluble, cytokine-binding or cytokine receptor-binding proteins, represent the three major molecular strategies for subversion and modulation of the host cytokine networks mainly in large DNA viruses. Viral cytokines and cytokine receptor homologs, including other binding proteins, may activate or inhibit cytokine signaling and possibly affect different aspects of immunity.

Interactions and regulation (reference wiring, genes placed by orthology)
CCL5 group (CCL5, CCL16, 118887543 [CCL8], 118886109 [CCL14], 118886934 [CCL15_23]) activates CCR1.
CCL24 group (CCL5, CCL24, CCL26, CCL27, CCL28, 118886934 [CCL15_23], 118886916 [CCL11], 118897371 [CCL27]) activates CCR3.
CCL20 activates CCR6.
CCL1 activates CCR8.
CXCL8 group (CXCL8, 118895157 [CXCL1_2_3], 118895677 [CXCL1_2_3], 118895684 [CXCL1_2_3], 118895221 [CXCL5_6]) activates 118898133 [CXCR1].
CXCL12 activates CXCR4/ACKR3.
IL10 activates the complex of IL10RB + IL10RA.
TNF activates TNFRSF1A and TNFRSF1B.
LTA activates TNFRSF1A, LTBR and TNFRSF1B.
TNFSF14 activates LTBR.
CCL17/CCL22/CCL5 activates CCR4.
PPBP group (CXCL8, PPBP, 118895157 [CXCL1_2_3], 118895677 [CXCL1_2_3], 118895684 [CXCL1_2_3], 118895221 [CXCL5_6]) activates CXCR2.
IL6 activates IL6R.
CCL27 group (CCL27, 118887543 [CCL8], 118887527 [CCL2], 118897371 [CCL27]) activates CCR2.
CCL25 activates CCR9/ACKR4.
IL2 activates the complex of IL2RG + IL2RB + IL2RA and the complex of IL2RG + IL2RB.
CCL5/118886851 [CCL4]/118887543 [CCL8] activates 118903740 [CCR5].
CCL27/CCL28/118897371 [CCL27] activates CCR10.
CXCL9 group (CXCL9, CXCL10, CXCL11, CXCL13, 118895710 [PF4]) activates CXCR3.
CXCL13 activates CXCR5.
XCL1/118879860 [XCL] activates XCR1.
IL18/IL37 activates the complex of IL18RAP + IL18R1.
CCL19/CCL21 activates ACKR4/CCR7.
CX3CL1 activates CX3CR1.
IL19/IL20/IL24 activates the complex of IL20RB + IL20RA.
IL34 activates CSF1R.
CSF1 activates CSF1R.
IL20/IL24 activates the complex of IL20RB + IL22RA1.

Genes
TNF (118903810): tumor necrosis factor [K03156]
TNFRSF1A (118901803): tumor necrosis factor receptor superfamily member 1A isoform X1 [K03158]
LTBR (118902567): lymphotoxin beta receptor TNFR superfamily member 3 [K03159]
118898133: C-X-C chemokine receptor type 2 [K04175]
CCR1 (118903795): C-C chemokine receptor type 1 [K04176]
CCR2 (118903759): C-C chemokine receptor type 2 [K04177]
CCR3 (118903918): C-C chemokine receptor type 3 isoform X1 [K04178]
CCR4 (118903584): C-C chemokine receptor type 4 [K04179]
118903740: C-C chemokine receptor type 5 [K04180]
CCR6 (118905321): C-C chemokine receptor type 6 [K04181]
CCR7 (118886903): C-C chemokine receptor type 7 [K04182]
CCR8 (118904378): C-C chemokine receptor type 8 [K04183]
CCR9 (118903302): C-C chemokine receptor type 9 [K04184]
CCR10 (118887233): C-C chemokine receptor type 10 isoform X1 [K04185]
ACKR4 (118894695): atypical chemokine receptor 4 [K04186]
CXCR3 (118888886): C-X-C chemokine receptor type 3 [K04188]
CXCR4 (118898081): C-X-C chemokine receptor type 4 [K04189]
CXCR5 (118898924): C-X-C chemokine receptor type 5 [K04190]
CX3CR1 (118903853): CX3C chemokine receptor 1 [K04192]
XCR1 (118904193): chemokine XC receptor 1 [K04193]
ACKR3 (118898247): atypical chemokine receptor 3 [K04304]
TNFSF10 (118894664): tumor necrosis factor ligand superfamily member 10 isoform X1 [K04721]
CXCR2 (118898135): C-X-C chemokine receptor type 2 [K05050]
IL6R (118883938): interleukin 6 receptor [K05055]
IL6ST (118891872): LOW QUALITY PROTEIN: interleukin-6 receptor subunit beta [K05060]
IL2RA (118890645): interleukin 2 receptor alpha [K05068]
IL2RB (118902256): interleukin 2 receptor beta [K05069]
IL2RG (118888758): interleukin 2 receptor gamma [K05070]
CSF1R (118891756): LOW QUALITY PROTEIN: macrophage colony-stimulating factor 1 receptor [K05090; EC 2.7.10.1]
IL10RA (118900137): interleukin 10 receptor alpha [K05134]
IL10RB (118894163): interleukin 10 receptor beta [K05135]
IL20RA (118905442): interleukin 20 receptor alpha [K05136]
IL20RB (118894921): interleukin 20 receptor beta [K05137]
IL22RA1 (118893845): interleukin 22 receptor alpha 1 [K05138]
TNFRSF1B (118905750): tumor necrosis factor receptor superfamily member 1B isoform X1 [K05141]
IL18R1 (118906512): interleukin 18 receptor 1 [K05173]
IL18RAP (118906093): interleukin 18 receptor accessory protein [K05174]
IL6 (118900814): interleukin-6 [K05405]
118895710: platelet factor 4 [K05407]
CXCL9 (118895228): C-X-C motif chemokine 9 [K05416]
IL2 (118895628): interleukin 2 [K05429]
IL10 (118900644): interleukin 10 [K05443]
IL19 (118888188): interleukin 19 [K05444]
CSF1 (118897217): macrophage colony-stimulating factor 1 [K05453]
LTA (118903923): lymphotoxin alpha (TNF superfamily, member 1) [K05468]
TNFSF14 (118893088): tumor necrosis factor ligand superfamily member 14 [K05477]
IL18 (118900268): interleukin 18 [K05482]
IL37 (118906309): interleukin 37 [K05485]
118895157: growth-regulated protein homolog alpha-like [K05505]
118895677: growth-regulated protein homolog alpha-like [K05505]
118895684: growth-regulated protein homolog alpha-like [K05505]
118895221: C-X-C motif chemokine 5/6 [K05506]
118879860: C motif chemokine [K05507]
XCL1 (118883062): C motif chemokine [K05507]
CX3CL1 (118885742): C-X3-C motif chemokine 1 [K05508]
118886934: C-C motif chemokine 15/23 [K05511]
CCL19 (118897370): C-C motif chemokine 19 [K05512]
CCL28 (118891776): C-C motif chemokine 28 [K05513]
CCL1 (118887365): C-C motif chemokine 1 [K05514]
PPBP (118895291): platelet basic protein [K10029]
CXCL8 (118895640): interleukin-8 [K10030]
CXCL12 (118882730): C-X-C motif chemokine 12 [K10031]
CXCL13 (118895259): C-X-C motif chemokine 13 [K10032]
CXCL14 (118893294): C-X-C motif chemokine 14 [K10033]
CCL5 (118886892): C-C motif chemokine 5 [K12499]
CXCL10 (118895773): C-X-C motif chemokine 10 [K12671]
CXCL11 (118896115): C-X-C motif chemokine 11 [K12672]
118886851: C-C motif chemokine 4 [K12964]
CCL25 (118893225): C-C motif chemokine 25 [K13072]
118887527: C-C motif chemokine 2 [K14624]
CCL20 (118898409): C-C motif chemokine 20 [K14625]
CCL21 (118897372): C-C motif chemokine 21 [K16062]
118887543: C-C motif chemokine 8 [K16596]
118886916: C-C motif chemokine 11 [K16597]
CCL27 (118896343): C-C motif chemokine 27 [K16598]
118897371: C-C motif chemokine 27 [K16598]
CCL17 (118885890): C-C motif chemokine 17 [K21083]
118886109: C-C motif chemokine 14 [K21092]
CCL16 (118886107): C-C motif chemokine 16 [K21093]
CCL22 (118884549): C-C motif chemokine 22 [K21095]
CCL26 (118881992): C-C motif chemokine 26 [K21096]
CCL24 (118881336): C-C motif chemokine 24 [K21097]
IL34 (118884686): interleukin 34 [K22633]
IL20 (118881291): interleukin 20 [K22667]
IL24 (118881347): interleukin 24 [K22668]
